Longevity regulating pathway - multiple species - Diaphorina citri (Asian citrus psyllid)
KEGG pathway dci04213
Organism: Diaphorina citri (Asian citrus psyllid) (Eukaryotes > Animals > Insects > other Insecta)
The steps and any description are KEGG's general ones. This genome's genes are matched to them by orthology.
Class: Organismal Systems > Aging

Aging is a complex process of accumulation of molecular, cellular, and organ damage, leading to loss of function and increased vulnerability to disease and death. Despite the complexity of aging, recent work has shown that dietary restriction (DR) and genetic down-regulation of nutrient-sensing pathways, namely IIS (insulin/insulin-like growth factor signalling) and TOR (target-of- rapamycin) can substantially increase healthy life span of laboratory model organisms. These nutrient signaling pathways are conserved in various organisms. In worms, flies, and mammals, DR reduces signalling through IIS/TOR pathways, deactivating the PI3K/Akt/TOR intracellular signalling cascade and consequently activating the antiaging FOXO family transcription factor(s). In yeast, the effects of DR on life- span extension are associated with reduced activities of the TOR/Sch9 and Ras/PKA pathways and require the serine-threonine kinase Rim15 and transcription factors Gis1 and Msn2/4. These transcription factors (FOXO, DAF-16, Gis1, and Msn2/4) transactivate genes involved in resistance to oxidative stress, energy metabolism, DNA damage repair, glucose metabolism, autophagy and protection of proteins by chaperones.

Interactions and regulation (reference wiring, genes placed by orthology)
- Key: -> activation, -| inhibition, => induced expression, =| repressed expression, --- binding, -+- dissociation, ..> indirect effect, -/- lost interaction, ... state change.
- 103505565 [INS]/103505566 [INS] -> 103516039 [INSR]
- Ras85D -> 103519631 [PIK3R1_2_3]/113468360 [PIK3R1_2_3]
- 103519631 [PIK3R1_2_3]/113468360 [PIK3R1_2_3] -> Phosphatidylinositol-3,4,5-trisphosphate
- Phosphatidylinositol-3,4,5-trisphosphate -> Akt
- Akt -> 103514692 [ADCY1]/103508920 [ADCY2]/103516636 [ADCY8]
- Akt -> 103508150 [MTOR] (phosphorylation)
- Akt -> 103521710 [PRKAA] (indirect effect)
- 103514692 [ADCY1]/103508920 [ADCY2]/103516636 [ADCY8] -> 3',5'-Cyclic AMP
- 3',5'-Cyclic AMP -> Pka-C1
- 103521710 [PRKAA] -| 103508150 [MTOR]
- 103508150 [MTOR] -> 103510728 [RPS6KB] (phosphorylation)
- 103510728 [RPS6KB] -| fkh
- fkh => Sod2; 103512636 [katE]/103520653 [katE]

Genes
- 103505565: LIRP-like [K04526]
- 103505566: insulin-2-like [K04526]
- 103516039: insulin-like peptide receptor [K04527; EC 2.7.10.1]
- Ras85D (103506233): GTPase HRas [K07827]
- 103519631: phosphatidylinositol 3-kinase regulatory subunit beta-like [K02649]
- 113468360: uncharacterized protein LOC113468360 [K02649]
- Akt (103514570): RAC serine/threonine-protein kinase [K04456; EC 2.7.11.1]
- 103514692: Ca(2+)/calmodulin-responsive adenylate cyclase-like [K08041; EC 4.6.1.1]
- 103508920: adenylate cyclase type 2-like [K08042; EC 4.6.1.1]
- 103516636: uncharacterized protein LOC103516636 [K08048; EC 4.6.1.1]
- Pka-C1 (103517463): cAMP-dependent protein kinase catalytic subunit [K04345; EC 2.7.11.11]
- Sod2 (103506397): superoxide dismutase [Mn], mitochondrial isoform X1 [K04564; EC 1.15.1.1]
- 103512636: catalase-like [K03781; EC 1.11.1.6]
- 103520653: catalase-like isoform X1 [K03781; EC 1.11.1.6]
- Atg5 (103512211): LOW QUALITY PROTEIN: autophagy protein 5 [K08339]
- 103521710: 5'-AMP-activated protein kinase catalytic subunit alpha-2 [K07198; EC 2.7.11.31]
- 103508150: LOW QUALITY PROTEIN: serine/threonine-protein kinase Tor-like [K07203; EC 2.7.11.1]
- 103510728: ribosomal protein S6 kinase beta-1-like [K04688; EC 2.7.11.1]
- 103507212: superoxide dismutase [Cu-Zn] isoform X1 [K04565; EC 1.15.1.1]
- Sod1 (103509717): superoxide dismutase [Cu-Zn] [K04565; EC 1.15.1.1]
- 103516814: superoxide dismutase [Cu-Zn]-like [K04565; EC 1.15.1.1]
- 103506759: heat shock 70 kDa protein cognate 2-like [K03283]
- 103507632: heat shock 70 kDa protein cognate 4-like [K03283]
- 103510637: heat shock 70 kDa protein cognate 4 [K03283]
- 103513939: heat shock protein 70 A1-like isoform X1 [K03283]
- 103513940: heat shock protein 70 A1-like [K03283]
- 103513941: heat shock protein 70 A1-like [K03283]
- 103513952: heat shock protein 68-like [K03283]
- 103522980: heat shock 70 kDa protein cognate 4 [K03283]
- 103523236: heat shock 70 kDa protein cognate 4-like [K03283]
- 103524945: heat shock 70 kDa protein cognate 2-like isoform X1 [K03283]
- 103510085: protein lethal(2)essential for life-like [K09542]
- 103510703: protein lethal(2)essential for life-like isoform X1 [K09542]
- 103512951: alpha-crystallin A chain-like [K09542]
- 103523529: protein lethal(2)essential for life-like [K09542]
- 103523532: protein lethal(2)essential for life-like [K09542]
- 103523533: protein lethal(2)essential for life-like [K09542]
- 108253773: uncharacterized protein LOC108253773 [K09542]
- 103518827: histone deacetylase Rpd3 [K06067; EC 3.5.1.98]
- 103518829: histone deacetylase Rpd3 [K06067; EC 3.5.1.98]
- fkh (103509898): protein fork head [K08035]
- 103511977: caseinolytic peptidase B protein homolog [K03695]
- 103515459: uncharacterized protein LOC103515459 [K03695]
- 103517077: uncharacterized protein LOC103517077 [K03695]
- 103517078: uncharacterized protein LOC103517078 [K03695]
- SNF4Agamma (108251835): 5'-AMP-activated protein kinase subunit gamma-2 isoform X2
